# Mismatch repair - Planctobacterium marinum
KEGG pathway pmaw03430
Organism: Planctobacterium marinum (Prokaryotes > Bacteria > other Gammaproteobacteria > Planctobacterium)
Projected from a reference pathway through KEGG orthologs, so not all of it need apply to this organism.
Only part of this genome's gene assignments is listed here.
Class: Genetic Information Processing > Replication and repair

[Genes]
  cpeA (MACH26_18720): exodeoxyribonuclease I [K01141; EC 3.1.11.1]
  ligA (MACH26_15250): DNA ligase [K01972; EC 6.5.1.2]
  dnaE (MACH26_31000): DNA-directed DNA polymerase [K02337; EC 2.7.7.7]
  dnaN (MACH26_00020): DNA polymerase III subunit beta [K02338; EC 2.7.7.7]
  holC (MACH26_04040): DNA polymerase III subunit chi [K02339; EC 2.7.7.7]
  holA (MACH26_27890): DNA polymerase III subunit delta [K02340; EC 2.7.7.7]
  holB (MACH26_21620): DNA polymerase III subunit delta' [K02341; EC 2.7.7.7]
  MACH26_06570: DNA polymerase III subunit epsilon [K02342; EC 2.7.7.7]
  dnaQ (MACH26_18810): DNA polymerase III subunit epsilon [K02342; EC 2.7.7.7]
  dnaX (MACH26_12680): DNA polymerase III subunit gamma/tau [K02343; EC 2.7.7.7]
  ssb (MACH26_36610): single-stranded DNA-binding protein [K03111]
  MACH26_24620: hypothetical protein [K03555]
  MACH26_01800: hypothetical protein [K03572]
  mutH (MACH26_10870): DNA mismatch repair protein MutH [K03573]
  xseA (MACH26_33550): exodeoxyribonuclease 7 large subunit [K03601; EC 3.1.11.6]
  MACH26_30630: hypothetical protein [K03602; EC 3.1.11.6]
  uvrD (MACH26_40620): DNA helicase [K03657; EC 5.6.2.4]
  MACH26_37340: site-specific DNA-methyltransferase (adenine-specific) [K06223; EC 2.1.1.72]
  MACH26_10500: ssDNA exonuclease RecJ [K07462; EC 3.1.-.-]
